Clusters of the STRING functional association network
Organism: Cryptococcus deuterogattii R265

Mixed, incl. Protein N-acetylglucosaminyltransferase activity, and Glutathione oxidoreductase activity: CNBG_1248, CNBG_6212, CNBG_0679, CNBG_3314, CNBG_4228, CNBG_1566
RHO GTPases Activate WASPs and WAVEs: CNBG_0253, CNBG_0715, CNBG_1668, CNBG_2848, CNBG_5243, CNBG_5950, CNBG_5965, CNBG_1809, CNBG_5181, CNBG_5606
Mixed, incl. Glycosyltransferase 61, and Kelch-type beta propeller: CNBG_0658, CNBG_1298, CNBG_3313, CNBG_4278, CNBG_3264
Mixed, incl. Basic region leucin zipper: CNBG_1452, CNBG_2653, CNBG_3443, CNBG_4445, CNBG_9461
Mixed, incl. Fermentation, and Degradation of aromatic compounds: CNBG_4122, CNBG_0974, CNBG_3803, CNBG_6104, CNBG_5221
Actin nucleation: CNBG_0253, CNBG_0715, CNBG_1668, CNBG_5243, CNBG_5606
Translin family, and Phenazine biosynthesis: CNBG_0320, CNBG_2260, CNBG_6193, CNBG_1616, CNBG_3541, CNBG_9288
Mostly uncharacterized, incl. Ferric-chelate reductase activity, and Fungal-type cell wall biogenesis: CNBG_0823, CNBG_0297, CNBG_1398, CNBG_1395, CNBG_2507, CNBG_2767, CNBG_4197, CNBG_4303, CNBG_3432, CNBG_4970, CNBG_4987, CNBG_0059, CNBG_1739, CNBG_2369, CNBG_2669, CNBG_4359, CNBG_4736, CNBG_4761, CNBG_5001, CNBG_5036, CNBG_9038, CNBG_9037
Mixed, incl. Fungal-type cell wall biogenesis, and Sds3-like: CNBG_0823, CNBG_1398, CNBG_1395, CNBG_2507, CNBG_2767, CNBG_4197, CNBG_4970, CNBG_0059, CNBG_1739, CNBG_2369, CNBG_2669, CNBG_4359, CNBG_5001, CNBG_5036
Mixed, incl. Myosin binding, and ML-like domain: CNBG_1398, CNBG_1395, CNBG_2767, CNBG_4197, CNBG_2669, CNBG_4359
Mixed, incl. Sds3-like, and Lipoprotein: CNBG_0823, CNBG_2507, CNBG_4970, CNBG_1739, CNBG_2369, CNBG_5001, CNBG_5036
Mixed, incl. Ferric-chelate reductase activity: CNBG_0297, CNBG_4303, CNBG_3432, CNBG_4987, CNBG_4736, CNBG_4761, CNBG_9038, CNBG_9037
Mixed, incl. Regulation of mRNA processing, and Legionellosis: CNBG_0210, CNBG_0425, CNBG_1582, CNBG_2482, CNBG_2942, CNBG_4333, CNBG_4488, CNBG_3637, CNBG_5530, CNBG_0389, CNBG_6069, CNBG_0121, CNBG_2936, CNBG_3636, CNBG_3656, CNBG_9419, CNBG_9442, CNBG_9375, CNBG_9079
Mixed, incl. Regulation of mRNA processing, and Flavin reductase like domain: CNBG_0210, CNBG_1582, CNBG_2942, CNBG_4488, CNBG_3637, CNBG_5530, CNBG_6069, CNBG_0121, CNBG_2936, CNBG_3636, CNBG_9375, CNBG_9079
Mixed, incl. Regulation of mRNA processing, and Flavin reductase like domain: CNBG_0210, CNBG_3637, CNBG_0121, CNBG_2936, CNBG_3636, CNBG_9375, CNBG_9079
Mixed, incl. TP53 Regulates Transcription of Cell Cycle Genes, and Endoribonuclease L-PSP: CNBG_0205, CNBG_0648, CNBG_0550, CNBG_1798, CNBG_1082, CNBG_1930, CNBG_2395, CNBG_1827, CNBG_3003, CNBG_2087, CNBG_2307, CNBG_3258, CNBG_3185, CNBG_3620, CNBG_4062, CNBG_4169, CNBG_4338, CNBG_3372, CNBG_3682, CNBG_4525, CNBG_4813, CNBG_4850, CNBG_4462, CNBG_4562, CNBG_4997, CNBG_6178, CNBG_5297, CNBG_1329, CNBG_1714, CNBG_2044, CNBG_2934, CNBG_3439, CNBG_3464, CNBG_3579, CNBG_4078, CNBG_5414, CNBG_5679, CNBG_6124, CNBG_2201, CNBG_2286, CNBG_2581, CNBG_9450, CNBG_9286, CNBG_9147
Mixed, incl. TP53 Regulates Transcription of Cell Cycle Genes, and Endoribonuclease L-PSP: CNBG_0648, CNBG_1798, CNBG_1082, CNBG_1930, CNBG_2395, CNBG_1827, CNBG_3003, CNBG_2087, CNBG_2307, CNBG_3258, CNBG_3185, CNBG_4062, CNBG_4169, CNBG_4338, CNBG_3372, CNBG_3682, CNBG_4525, CNBG_4813, CNBG_4462, CNBG_1329, CNBG_1714, CNBG_2934, CNBG_3464, CNBG_3579, CNBG_5414, CNBG_5679, CNBG_6124, CNBG_9450, CNBG_9286, CNBG_9147
TP53 Regulates Transcription of Cell Cycle Genes, and Endoribonuclease L-PSP: CNBG_0648, CNBG_1798, CNBG_1082, CNBG_1930, CNBG_2395, CNBG_1827, CNBG_3003, CNBG_2087, CNBG_3258, CNBG_3185, CNBG_4062, CNBG_4338, CNBG_3372, CNBG_4525, CNBG_1329, CNBG_1714, CNBG_2934, CNBG_3579, CNBG_5414, CNBG_5679, CNBG_6124, CNBG_9286, CNBG_9147
TP53 Regulates Transcription of Cell Cycle Genes, and Endoribonuclease L-PSP: CNBG_0648, CNBG_1082, CNBG_1930, CNBG_2395, CNBG_1827, CNBG_3258, CNBG_4338, CNBG_3372, CNBG_4525, CNBG_1714, CNBG_2934, CNBG_3579, CNBG_5679, CNBG_6124, CNBG_9147
TP53 Regulates Transcription of Cell Cycle Genes: CNBG_1930, CNBG_2395, CNBG_1827, CNBG_3258, CNBG_4338, CNBG_3372, CNBG_4525, CNBG_3579, CNBG_5679, CNBG_9147
CCR4-NOT core complex: CNBG_2395, CNBG_3258, CNBG_4525, CNBG_3579, CNBG_9147
TRP channels, and Degradation of the extracellular matrix: CNBG_1798, CNBG_3003, CNBG_2087, CNBG_4062, CNBG_1329
Mixed, incl. Sterile alpha motif domain, and Pumilio-like repeats: CNBG_2307, CNBG_3682, CNBG_4813, CNBG_3464, CNBG_9450
Mixed, incl. Demethylation, and MT-A70: CNBG_0205, CNBG_0550, CNBG_3620, CNBG_4850, CNBG_4562, CNBG_4997, CNBG_6178, CNBG_5297, CNBG_2044, CNBG_3439, CNBG_4078, CNBG_2201, CNBG_2286, CNBG_2581
2OG-Fe(II) oxygenase superfamily, and MT-A70: CNBG_0550, CNBG_3620, CNBG_4850, CNBG_5297, CNBG_2044, CNBG_3439, CNBG_2286, CNBG_2581
Actin filament depolymerization, and Cell septum assembly: CNBG_3889, CNBG_5220, CNBG_5748, CNBG_5990, CNBG_5597, CNBG_6004
Protein dealkylation, and Sex determination: CNBG_0205, CNBG_4562, CNBG_4997, CNBG_6178, CNBG_4078, CNBG_2201
Gluconeogenesis, and Transport of organic anions: CNBG_0918, CNBG_1033, CNBG_1098, CNBG_0835, CNBG_1183, CNBG_0267, CNBG_1328, CNBG_1100, CNBG_1360, CNBG_1400, CNBG_1182, CNBG_2015, CNBG_2595, CNBG_2938, CNBG_2017, CNBG_2062, CNBG_2147, CNBG_3220, CNBG_3235, CNBG_4102, CNBG_4207, CNBG_3762, CNBG_4908, CNBG_4221, CNBG_3731, CNBG_5983, CNBG_5557, CNBG_5667, CNBG_6092, CNBG_0524, CNBG_2014, CNBG_2899, CNBG_2944, CNBG_3009, CNBG_4073, CNBG_4213, CNBG_3933, CNBG_4579, CNBG_4609, CNBG_1096, CNBG_1476, CNBG_1581, CNBG_1996, CNBG_2016, CNBG_2691, CNBG_4110, CNBG_4220, CNBG_4235, CNBG_6181, CNBG_9372, CNBG_9513, CNBG_9412, CNBG_9475, CNBG_9337, CNBG_9249, CNBG_9474
Gluconeogenesis: CNBG_0918, CNBG_1033, CNBG_0267, CNBG_1328, CNBG_1182, CNBG_2938, CNBG_2062, CNBG_3220, CNBG_3235, CNBG_4207, CNBG_3762, CNBG_4908, CNBG_3731, CNBG_5667, CNBG_0524, CNBG_2899, CNBG_2944, CNBG_4073, CNBG_3933, CNBG_1581, CNBG_1996, CNBG_2691, CNBG_4235, CNBG_9513, CNBG_9475, CNBG_9337, CNBG_9249, CNBG_9474
Monobactam biosynthesis, and Gluconeogenesis: CNBG_0918, CNBG_1182, CNBG_2938, CNBG_2062, CNBG_3220, CNBG_3235, CNBG_4207, CNBG_3762, CNBG_4908, CNBG_3731, CNBG_5667, CNBG_0524, CNBG_2899, CNBG_2944, CNBG_4073, CNBG_1581, CNBG_4235, CNBG_9513, CNBG_9475, CNBG_9337, CNBG_9249, CNBG_9474
Monobactam biosynthesis, and Gluconeogenesis: CNBG_0918, CNBG_1182, CNBG_2938, CNBG_3220, CNBG_3235, CNBG_4207, CNBG_3762, CNBG_4908, CNBG_3731, CNBG_5667, CNBG_0524, CNBG_2944, CNBG_4073, CNBG_1581, CNBG_4235, CNBG_9513, CNBG_9337
Monobactam biosynthesis, and Gluconeogenesis: CNBG_0918, CNBG_1182, CNBG_3220, CNBG_3762, CNBG_3731, CNBG_5667, CNBG_0524, CNBG_2944, CNBG_4073, CNBG_1581, CNBG_9513, CNBG_9337
Monobactam biosynthesis, and Gluconeogenesis: CNBG_1182, CNBG_3220, CNBG_3731, CNBG_4073, CNBG_1581
